# Histidine metabolism - Mycosarcoma maydis
KEGG pathway uma00340
Organism: Mycosarcoma maydis (Eukaryotes > Fungi > Basidiomycetes > Ustilaginomycetes)
Genes are placed on KEGG's reference pathway by orthology. The organism may not use every step.
Only part of this genome's gene assignments is listed here.
Class: Metabolism > Amino acid metabolism

Histidine biosynthesis, PRPP => histidine (module M00026, complete in this genome):
1) 5-Phospho-alpha-D-ribose 1-diphosphate <=> 1-(5-Phospho-D-ribosyl)-ATP. 1-(5-Phospho-D-ribosyl)-ATP + Diphosphate <=> ATP + 5-Phospho-alpha-D-ribose 1-diphosphate (R01071, EC 2.4.2.17). Catalysed by ATP phosphoribosyltransferase: UMAG_11807.
2) 1-(5-Phospho-D-ribosyl)-ATP => Phosphoribosyl-AMP. 1-(5-Phospho-D-ribosyl)-ATP + H2O <=> Phosphoribosyl-AMP + Diphosphate (R04035, EC 3.6.1.31). Catalysed by phosphoribosyl-ATP pyrophosphohydrolase / phosphoribosyl-AMP cyclohydrolase / histidinol dehydrogenase: UMAG_03974.
3) Phosphoribosyl-AMP => 5-(5-Phospho-D-ribosylaminoformimino)-1-(5-phosphoribosyl)-imidazole-4-carboxamide. Phosphoribosyl-AMP + H2O <=> 5-(5-Phospho-D-ribosylaminoformimino)-1-(5-phosphoribosyl)-imidazole-4-carboxamide (R04037, EC 3.5.4.19). Catalysed by phosphoribosyl-ATP pyrophosphohydrolase / phosphoribosyl-AMP cyclohydrolase / histidinol dehydrogenase: UMAG_03974.
4) 5-(5-Phospho-D-ribosylaminoformimino)-1-(5-phosphoribosyl)-imidazole-4-carboxamide <=> N-(5'-Phospho-D-1'-ribulosylformimino)-5-amino-1-(5''-phospho-D-ribosyl)-4-imidazolecarboxamide (R04640, EC 5.3.1.16). Catalysed by phosphoribosylformimino-5-aminoimidazole carboxamide ribotide isomerase: UMAG_11231.
5) N-(5'-Phospho-D-1'-ribulosylformimino)-5-amino-1-(5''-phospho-D-ribosyl)-4-imidazolecarboxamide => D-erythro-1-(Imidazol-4-yl)glycerol 3-phosphate. N-(5'-Phospho-D-1'-ribulosylformimino)-5-amino-1-(5''-phospho-D-ribosyl)-4-imidazolecarboxamide + L-Glutamine <=> D-erythro-1-(Imidazol-4-yl)glycerol 3-phosphate + 1-(5'-Phosphoribosyl)-5-amino-4-imidazolecarboxamide + L-Glutamate (R04558, EC 4.3.2.10). Catalysed by imidazole glycerol-phosphate synthase: UMAG_03858.
6) D-erythro-1-(Imidazol-4-yl)glycerol 3-phosphate => 3-(Imidazol-4-yl)-2-oxopropyl phosphate. D-erythro-1-(Imidazol-4-yl)glycerol 3-phosphate <=> 3-(Imidazol-4-yl)-2-oxopropyl phosphate + H2O (R03457, EC 4.2.1.19). Catalysed by imidazoleglycerol-phosphate dehydratase: UMAG_11859.
7) 3-(Imidazol-4-yl)-2-oxopropyl phosphate <=> L-Histidinol phosphate. L-Histidinol phosphate + 2-Oxoglutarate <=> 3-(Imidazol-4-yl)-2-oxopropyl phosphate + L-Glutamate (R03243, EC 2.6.1.9). Catalysed by histidinol-phosphate aminotransferase: UMAG_04429.
8) L-Histidinol phosphate => L-Histidinol. L-Histidinol phosphate + H2O <=> L-Histidinol + Orthophosphate (R03013, EC 3.1.3.15). Catalysed by histidinol-phosphatase (PHP family): UMAG_03583.
9) L-Histidinol => L-Histidinal. L-Histidinol + NAD+ <=> L-Histidinal + NADH + H+ (R03012, EC 1.1.1.23). Catalysed by phosphoribosyl-ATP pyrophosphohydrolase / phosphoribosyl-AMP cyclohydrolase / histidinol dehydrogenase: UMAG_03974.
10) L-Histidinal => L-Histidine. L-Histidinal + H2O + NAD+ <=> L-Histidine + NADH + H+ (R01163, EC 1.1.1.23). Catalysed by phosphoribosyl-ATP pyrophosphohydrolase / phosphoribosyl-AMP cyclohydrolase / histidinol dehydrogenase: UMAG_03974.

Further reactions:
- S-(Hercyn-2-yl)-L-cysteine S-oxide => Ergothioneine. S-(Hercyn-2-yl)-L-cysteine S-oxide + Reduced acceptor <=> Ergothioneine + Pyruvate + Ammonia + Acceptor (R11023, EC 4.4.1.36). Catalysed by hercynylcysteine S-oxide lyase: UMAG_04128.
- Imidazole-4-acetaldehyde => Imidazole-4-acetate. Imidazole-4-acetaldehyde + NAD+ + H2O <=> Imidazole-4-acetate + NADH + H+ (R04065, EC 1.2.1.3). Catalysed by aldehyde dehydrogenase (NAD+): UMAG_02508, UMAG_03523, UMAG_10596, UMAG_11241; aldehyde dehydrogenase family 7 member A1: UMAG_03665.
- N-Methylhistamine => Methylimidazole acetaldehyde. N-Methylhistamine + H2O + Oxygen <=> Methylimidazole acetaldehyde + Ammonia + Hydrogen peroxide (R04674, EC 1.4.3.4). Catalysed by monoamine oxidase: UMAG_05423.
- Carnosine => beta-Alanyl-N(pi)-methyl-L-histidine. S-Adenosyl-L-methionine + Carnosine <=> S-Adenosyl-L-homocysteine + beta-Alanyl-N(pi)-methyl-L-histidine (R02144, EC 2.1.1.22). Catalysed by carnosine N-methyltransferase: UMAG_10376.

Modules complete in this genome:
- Histidine biosynthesis, PRPP => histidine (M00026)
